Heme O biosynthesis in Pedobacter frigiditerrae

Class: Porphyrin-containing compound metabolism. Proteins placed by automatic annotation (unreviewed entries).

Sub-pathway: heme O from protoheme
Step 1 of 1: heme o synthase (EC 2.5.1.141). Genes: cyoE (EZ428_00645, A0A4R0N4U7)
  heme b + (2E,6E)-farnesyl diphosphate + H2O = Fe(II)-heme o + diphosphate [RHEA:28070]
